L-threonine biosynthesis in Maridesulfovibrio hydrothermalis AM13 = DSM 14728

Class: Amino-acid biosynthesis. Proteins placed by automatic annotation (unreviewed entries).

Sub-pathway: L-threonine from L-aspartate
Step 1 of 5: aspartate kinase (EC 2.7.2.4). Genes: lysC (DESAM_22259, L0RG43)
  L-aspartate + ATP = 4-phospho-L-aspartate + ADP [RHEA:23776]
Step 2 of 5: aspartate-semialdehyde dehydrogenase (EC 1.2.1.11). Genes: asd (DESAM_21936, L0RBS5)
  L-aspartate 4-semialdehyde + phosphate + NADP(+) = 4-phospho-L-aspartate + NADPH + H(+) [RHEA:24284]
Step 3 of 5: homoserine dehydrogenase (EC 1.1.1.3). Genes: DESAM_22580 (L0RF60)
  L-homoserine + NADP(+) = L-aspartate 4-semialdehyde + NADPH + H(+) [RHEA:15761]
Step 5 of 5: threonine synthase (EC 4.2.3.1). Genes: DESAM_22220 (L0RE57)
  O-phospho-L-homoserine + H2O = L-threonine + phosphate [RHEA:10840]
